A KEGG organism pathway
Organism: Musca domestica (house fly) (Eukaryotes > Animals > Insects > Diptera)
Derived from the reference map by orthology, which does not show that the pathway is active here.

## Genes
* 101891282: lysosome-associated membrane glycoprotein 1 [K06528]
* 131806043: lysosome-associated membrane glycoprotein 1-like [K06528]
* 101892851: myosin heavy chain, non-muscle isoform X1 [K10352]
* 131803769: myosin heavy chain, non-muscle isoform X1 [K10352]

The pathway described above: Virion - Lassa virus and SFTS virus - Musca domestica (house fly)
KEGG pathway mde03273
Class: Genetic Information Processing > Information processing in viruses
